Gut microbiome atlas model msp_2209: Lipopolysaccharide biosynthesis
Organism: unclassified Succinatimonas (metagenomic species pangenome msp_2209)
8 reactions.
The model file names no subsystems; reactions are grouped by the subsystem or pathway that their identifiers have in BiGG, VMH, KEGG or MetaCyc, so a group may be only a fragment of its pathway.

1. 2-Dehydro-3-deoxy-D-octonate-8-phosphate (rxn02331), EC 2.5.1.55, 4.1.2.16
   H2O + Phosphoenolpyruvate + D-Arabinose5-phosphate => Phosphate + H+ + 3-Deoxy-D-manno-octulosonate8-phosphate  (cytosol)

2. 3-Deoxy-D-manno-octulosonate-8-phosphate 8-phosphohydrolase (rxn02404), EC 3.1.3.45
   H2O + 3-Deoxy-D-manno-octulosonate8-phosphate => Phosphate + H+ + KDO  (cytosol)

3. CTP:3-deoxy-D-manno-octulosonate cytidylyltransferase (rxn02405), EC 2.7.7.38
   CTP + KDO => PPi + CMP-KDO  (cytosol)

4. ATP:2,3,2',3'-tetrakis(3-hydroxytetradecanoyl)-D-glucosaminyl-beta- (rxn03181), EC 2.7.1.130
   ATP + Lipid A disaccharide => ADP + Lipid IV(A)  (cytosol)

5. D-glycero-D-manno-hepose 1-phosphate adenyltransferase (rxn03916), EC 2.7.-.-, 2.7.7.-
   ATP + D-Glycero-D-manno-heptose1-phosphate <=> PPi + ADP-D-glycero-D-manno-heptose  (cytosol)

6. D-glycero-D-manno-heptose 7-phosphate kinase (rxn03918), EC 2.7.-.-, 2.7.1.-
   ATP + D-Glycero-D-manno-heptose7-phosphate => ADP + D-Glycero-D-manno-heptose1-7-bisphosphate  (cytosol)

7. Endotoxin Synthesis (lauroyl transferase) (rxn06865), EC 2.3.1.-
   kdo2-lipid iva + Dodecanoyl-ACP => Lauroyl-KDO2-lipid IV(A) + ACP  (cytosol)

8. Endotoxin Synthesis (myristoyl transferase) (rxn06848), EC 2.3.1.-
   Lauroyl-KDO2-lipid IV(A) + Myristoyl-ACP => kdo2-lipid a + ACP  (cytosol)